L-isoleucine biosynthesis in Martinezella miluonensis

Class: Amino-acid biosynthesis. Proteins placed by automatic annotation (unreviewed entries).

Sub-pathway: 2-oxobutanoate from L-threonine
Step 1 of 1: threonine ammonia-lyase (EC 4.3.1.19). Genes: ilvA (GA0061102_1004149, A0A1C3ULE6)
  L-threonine = 2-oxobutanoate + NH4(+) [RHEA:22108]

Sub-pathway: 2-oxobutanoate from pyruvate
Step 1 of 3: (R)-citramalate synthase (EC 2.3.3.21). Genes: GA0061102_102155 (A0A1C3W188)
  pyruvate + acetyl-CoA + H2O = (3R)-citramalate + CoA + H(+) [RHEA:19045]

Sub-pathway: L-isoleucine from 2-oxobutanoate
Step 1 of 4: acetolactate synthase (EC 2.2.1.6). Genes: GA0061102_10527 (A0A1C3X1Q7), GA0061102_10528 (A0A1C3X1T7)
  2 pyruvate + H(+) = (2S)-2-acetolactate + CO2 [RHEA:25249]
Step 2 of 4: ketol-acid reductoisomerase (NADP(+)) (EC 1.1.1.86); ketol-acid reductoisomerase [NAD(P)(+)] (EC 1.1.1.383). Genes: ilvC (GA0061102_105233, A0A1C3X229)
  (2R)-2,3-dihydroxy-3-methylbutanoate + NADP(+) = (2S)-2-acetolactate + NADPH + H(+) [RHEA:22068]
  (2R,3R)-2,3-dihydroxy-3-methylpentanoate + NADP(+) = (S)-2-ethyl-2-hydroxy-3-oxobutanoate + NADPH + H(+) [RHEA:13493]
Step 3 of 4: dihydroxy-acid dehydratase (EC 4.2.1.9). Genes: ilvD (GA0061102_1004126, A0A1C3UL43)
  (2R,3R)-2,3-dihydroxy-3-methylpentanoate = (S)-3-methyl-2-oxopentanoate + H2O [RHEA:27694]
  (2R)-2,3-dihydroxy-3-methylbutanoate = 3-methyl-2-oxobutanoate + H2O [RHEA:24809]
Step 4 of 4: branched-chain-amino-acid transaminase (EC 2.6.1.42). Genes: GA0061102_101877 (A0A1C3VVF3)
  L-leucine + 2-oxoglutarate = 4-methyl-2-oxopentanoate + L-glutamate [RHEA:18321]
  L-valine + 2-oxoglutarate = 3-methyl-2-oxobutanoate + L-glutamate [RHEA:24813]
  L-isoleucine + 2-oxoglutarate = (S)-3-methyl-2-oxopentanoate + L-glutamate [RHEA:24801]
